Amino acid metabolism > degradation > branched-chain amino acid > branched-chain alpha-keto acid dehydrogenase complex > lipoamide acyltransferase component E2
Helianthus annuus, MapMan bin assignment (PLAZA 5.0)

Identifier: 4.2.7.2.2
Parent bin: Amino acid metabolism > degradation > branched-chain amino acid > branched-chain alpha-keto acid dehydrogenase complex

Genes assigned to this bin (1):
- HanXRQChr17g0536081
